A KEGG organism pathway
Organism: Janthinobacterium lividum (Prokaryotes > Bacteria > Betaproteobacteria > Janthinobacterium)
Genes are placed on KEGG's reference pathway by orthology. The organism may not use every step.

Genes
* G3257_01840: long-chain fatty acid--CoA ligase [K01897; EC 6.2.1.3]
* G3257_12295: long-chain fatty acid--CoA ligase [K01897; EC 6.2.1.3]
* G3257_28060: long-chain-fatty-acid--CoA ligase [K01897; EC 6.2.1.3]
* G3257_28065: long-chain fatty acid--CoA ligase [K01897; EC 6.2.1.3]
* nudC (G3257_00150): NAD(+) diphosphatase [K03426; EC 3.6.1.22]
* G3257_10605: FAD-binding oxidoreductase [K00803; EC 2.5.1.26]
* icd (G3257_08495): NADP-dependent isocitrate dehydrogenase [K00031; EC 1.1.1.42]
* G3257_17665: NADP-dependent isocitrate dehydrogenase [K00031; EC 1.1.1.42]
* G3257_00965: hydroxymethylglutaryl-CoA lyase [K01640; EC 4.1.3.4]
* G3257_05040: catalase [K03781; EC 1.11.1.6]
* G3257_15605: catalase [K03781; EC 1.11.1.6]
* G3257_24655: catalase [K03781; EC 1.11.1.6]
* G3257_08060: superoxide dismutase [Fe] [K04564; EC 1.15.1.1]

The pathway described above: Peroxisome - Janthinobacterium lividum
KEGG pathway jlv04146
Class: Cellular Processes > Transport and catabolism
